Inorganic Ion Transport and Metabolism in Borrelia persica No12
Subsystem of EMBL GEMs Borrelia persica No12, a genome-scale metabolic model of Borrelia persica No12. It holds 14 reactions and 3 genes.
The model file names no subsystems; reactions are grouped by the subsystem or pathway that their identifiers have in BiGG, VMH, KEGG or MetaCyc, so a group may be only a fragment of its pathway.

1. Calcium / sodium antiporter (1:1) (CAt6pp)
   Calcium [cytosol] + Sodium [periplasm] <-> Sodium [cytosol] + Calcium [periplasm]
   Genes: WP_038364216.1

2. Copper transport in via permease (no H+) (CU2tpp)
   Cu2+ [periplasm] -> Cu2+ [cytosol]
   Genes: WP_024654044.1

3. Iron (+2) transport in via permease (no H+) (FE2tpp)
   Fe2+ [periplasm] -> Fe2+ [cytosol]
   Genes: WP_024654044.1

4. Hydrogen sulfide oxidation (H2SO)
   Hydrogen sulfide + 2 O2 -> 2 H+ + Sulfate  (cytosol)

5. Manganese transport in via permease (no H+) (MN2tpp)
   Mn2+ [periplasm] -> Mn2+ [cytosol]
   Genes: WP_024654044.1

6. Sodium transport out via proton antiport (cytoplasm to periplasm) (NAt3pp)
   Sodium [cytosol] + H+ [periplasm] -> H+ [cytosol] + Sodium [periplasm]
   Genes: WP_024653582.1

7. Ammonia reversible transport (periplasm) (NH4tpp)
   Ammonium [periplasm] <-> Ammonium [cytosol]
   Genes: none (spontaneous)

8. O2 transport via diffusion (periplasm) (O2tpp)
   O2 [periplasm] <-> O2 [cytosol]
   Genes: none (spontaneous)

9. Phosphate reversible transport via symport (periplasm) (PIt2rpp)
   H+ [periplasm] + Phosphate [periplasm] <-> H+ [cytosol] + Phosphate [cytosol]

10. Zinc transport in via permease (no H+) (ZN2tpp)
   Zinc [periplasm] -> Zinc [cytosol]
   Genes: WP_024654044.1

11. Cadmium (Cd+2) ABC transporter (periplasm) (CD2abcpp), EC 3.6.3.46
   ATP [cytosol] + Cadmium [cytosol] + H2O [cytosol] -> ADP [cytosol] + H+ [cytosol] + Phosphate [cytosol] + Cadmium [periplasm]

12. Cadmium (+2) transport in via permease (no H+) (CD2tpp)
   Cadmium [periplasm] -> Cadmium [cytosol]
   Genes: WP_024654044.1

13. Cobalt (Co+2) ABC transporter (periplasm) (COBALT2abcpp)
   ATP [cytosol] + Co2+ [cytosol] + H2O [cytosol] -> ADP [cytosol] + H+ [cytosol] + Phosphate [cytosol] + Co2+ [periplasm]

14. Cobalt transport in via permease (no H+) (COBALT2tpp)
   Co2+ [periplasm] -> Co2+ [cytosol]
   Genes: WP_024654044.1

Genes: WP_038364216.1, WP_024654044.1, WP_024653582.1